A KEGG organism pathway
Organism: Rhodoferax sediminis CHu59-6-5 (Prokaryotes > Bacteria > Betaproteobacteria > Rhodoferax)
Genes are placed on KEGG's reference pathway by orthology. The organism may not use every step.

Reactions
* D-Glucose 1-phosphate => UDP-glucose. UTP + D-Glucose 1-phosphate <=> Diphosphate + UDP-glucose (R00289, EC 2.7.7.9). Catalysed by UTP--glucose-1-phosphate uridylyltransferase: galU (EUB48_17770).
* D-Glucose 1-phosphate <=> D-Glucose 6-phosphate (R08639, EC 5.4.2.2). Catalysed by phosphoglucomutase: EUB48_05760.
* D-Glucose => D-Glucose 6-phosphate. ATP + D-Glucose <=> ADP + D-Glucose 6-phosphate (R00299, EC 2.7.1.2). Catalysed by glucokinase: EUB48_02480.
* D-Glucose 6-phosphate <=> D-Fructose 6-phosphate (R00771, EC 5.3.1.9). Catalysed by glucose-6-phosphate isomerase: EUB48_02925, EUB48_05750.
* UDP-glucose + D-Glucose 6-phosphate => alpha,alpha'-Trehalose 6-phosphate. UDP-glucose + alpha-D-Glucose 6-phosphate <=> UDP + alpha,alpha'-Trehalose 6-phosphate (R02737, EC 2.4.1.15). Catalysed by trehalose 6-phosphate synthase: otsA (EUB48_18675).
* alpha,alpha'-Trehalose 6-phosphate => alpha,alpha-Trehalose. alpha,alpha'-Trehalose 6-phosphate + H2O <=> alpha,alpha-Trehalose + Orthophosphate (R02778, EC 3.1.3.12). Catalysed by trehalose 6-phosphate phosphatase: otsB (EUB48_18665).
* D-Fructose => D-Fructose 6-phosphate. ATP + D-Fructose <=> ADP + D-Fructose 6-phosphate (R00760, EC 2.7.1.4). Catalysed by fructokinase: EUB48_05895, EUB48_07300.

Name of this pathway: Starch and sucrose metabolism - Rhodoferax sediminis CHu59-6-5
KEGG pathway rhf00500
Class: Metabolism > Carbohydrate metabolism
